Protein biosynthesis > ribosome biogenesis > rRNA biosynthesis > ITS2 rRNA removal > pre-rRNA cleavage factor (LAS1)
Acer truncatum, MapMan bin assignment (PLAZA 5.0)

Identifier: 17.1.1.9.1
Parent bin: Protein biosynthesis > ribosome biogenesis > rRNA biosynthesis > ITS2 rRNA removal

Genes assigned to this bin (1):
- Atru.chr11.1399
